# Co-factor and vitamine metabolism > riboflavin

Organism: Eucalyptus grandis
Source: MapMan bin assignment (MapMan 3, Phytozome 201)

Genes assigned to this bin (4):
LOC104424994, LOC104452848, LOC104455101, XM_030652159.1

Further genes annotated to more specific terms (6):
LOC104415759 LOC104455114 LOC104424905 LOC104452860 EUGRSUZ_L01202 LOC104449682

Identifier: 18.3
Parent bin: Co-factor and vitamine metabolism
Child terms with annotated genes: Co-factor and vitamine metabolism > riboflavin > GTP cyclohydrolase II (3); Co-factor and vitamine metabolism > riboflavin > riboflavin synthase (3)
